Organism: Mycobacterium rhizamassiliense. Proteins placed by automatic annotation (unreviewed entries).

Member: glucosamine-1-phosphate N-acetyltransferase (EC 2.3.1.157); UDP-N-acetylglucosamine diphosphorylase (EC 2.7.7.23). Genes: glmU (MRAB57_3131, A0A2U3NUY2)
  alpha-D-glucosamine 1-phosphate + acetyl-CoA = N-acetyl-alpha-D-glucosamine 1-phosphate + CoA + H(+) [RHEA:13725]
  N-acetyl-alpha-D-glucosamine 1-phosphate + UTP + H(+) = UDP-N-acetyl-alpha-D-glucosamine + diphosphate [RHEA:13509]

Pathway: LPS lipid A biosynthesis (bacterial outer membrane biogenesis) in Mycobacterium rhizamassiliense.
